UDP-alpha-D-glucuronate biosynthesis in Kwoniella mangroviensis CBS 10435

Class: Nucleotide-sugar biosynthesis. Proteins placed by automatic annotation (unreviewed entries).

Sub-pathway: UDP-alpha-D-glucuronate from UDP-alpha-D-glucose
Step 1 of 1: UDP-glucose 6-dehydrogenase (EC 1.1.1.22). Genes: L486_01711 (A0A1B9J2Q5)
  UDP-alpha-D-glucose + 2 NAD(+) + H2O = UDP-alpha-D-glucuronate + 2 NADH + 3 H(+) [RHEA:23596]
